1-deoxy-D-xylulose 5-phosphate biosynthesis in Streptomyces diastatochromogenes

Class: Metabolic intermediate biosynthesis. Proteins placed by automatic annotation (unreviewed entries).

Sub-pathway: 1-deoxy-D-xylulose 5-phosphate from D-glyceraldehyde 3-phosphate and pyruvate
Step 1 of 1: 1-deoxy-D-xylulose-5-phosphate synthase (EC 2.2.1.7). Genes: dxs (BEK98_40325, A0A233RZT9), dxs (BEK98_17325, A0A233SGV7)
  D-glyceraldehyde 3-phosphate + pyruvate + H(+) = 1-deoxy-D-xylulose 5-phosphate + CO2 [RHEA:12605]
